Organism: Brassica oleracea
Source: MapMan bin assignment (PLAZA 5.0)

Genes assigned to this bin (2):
- BolSC28t60317H
- BolSC28t60372H

MapMan bin: Protein biosynthesis > organelle machinery > mitochondrial ribosome > large ribosomal subunit proteome > component mtRPL5
Identifier: 17.7.1.1.6
Parent bin: Protein biosynthesis > organelle machinery > mitochondrial ribosome > large ribosomal subunit proteome
